Pentose phosphate pathway in Thalassotalea crassostreae LPB0090

Genome GCF_001831495.1 (Gammaproteobacteria); 7 of 8 orthologous groups present.

- Zwf, Glucose-6-phosphate dehydrogenase (COG0364; EC 1.1.1.49): LT090_RS08210 (WP_068546396.1, 488 aa)
  D-glucose 6-phosphate + NADP(+) = 6-phospho-D-glucono-1,5-lactone + NADPH + H(+)
- Pgl, 6-phosphogluconolactonase (COG0363; EC 3.1.1.31): LT090_RS08215 (WP_068546395.1, 230 aa)
  6-phospho-D-glucono-1,5-lactone + H2O = 6-phospho-D-gluconate + H(+)
- Gnd, 6-phosphogluconate dehydrogenase (COG0362; EC 1.1.1.44): LT090_RS08245 (WP_068546390.1, 508 aa)
  6-phospho-D-gluconate + NADP(+) = D-ribulose 5-phosphate + CO2 + NADPH
- Rpe, Ribulose-5-phosphate 3-epimerase (COG0036; EC 5.1.3.1): LT090_RS01005 (WP_068547226.1, 225 aa)
  D-ribulose 5-phosphate = D-xylulose 5-phosphate
- RpiA, Ribose 5-phosphate isomerase A (COG0120; EC 5.3.1.6): LT090_RS12345 (WP_068545672.1, 219 aa)
  aldehydo-D-ribose 5-phosphate = D-ribulose 5-phosphate
- TktA, Transketolase (COG0021; EC 2.2.1.1): LT090_RS11610 (WP_068547339.1, 662 aa)
  D-sedoheptulose 7-phosphate + D-glyceraldehyde 3-phosphate = aldehydo-D-ribose 5-phosphate + D-xylulose 5-phosphate
- TalB, Transaldolase (COG0176; EC 2.2.1.2): LT090_RS13240 (WP_068547814.1, 317 aa)
  D-sedoheptulose 7-phosphate + D-glyceraldehyde 3-phosphate = D-erythrose 4-phosphate + beta-D-fructose 6-phosphate
Not found in this genome: RpiB (COG0698)
